UDP-N-acetyl-alpha-D-glucosamine biosynthesis in Pseudomonas corrugata

Class: Nucleotide-sugar biosynthesis. Proteins placed by automatic annotation (unreviewed entries).

Sub-pathway: UDP-N-acetyl-alpha-D-glucosamine from N-acetyl-alpha-D-glucosamine 1-phosphate
Step 1 of 1: UDP-N-acetylglucosamine diphosphorylase (EC 2.7.7.23); glucosamine-1-phosphate N-acetyltransferase (EC 2.3.1.157). Genes: glmU (ALQ77_01575, A0A3M3E5C4)
  N-acetyl-alpha-D-glucosamine 1-phosphate + UTP + H(+) = UDP-N-acetyl-alpha-D-glucosamine + diphosphate [RHEA:13509]
  alpha-D-glucosamine 1-phosphate + acetyl-CoA = N-acetyl-alpha-D-glucosamine 1-phosphate + CoA + H(+) [RHEA:13725]
